A KEGG organism pathway
Organism: Candidatus Sulfurimonas baltica (Prokaryotes > Bacteria > Campylobacterota > Sulfurimonas)
Genes are placed on KEGG's reference pathway by orthology. The organism may not use every step.

Reaction sequence 1
1. IMP => Xanthosine 5'-phosphate. IMP + NAD+ + H2O <=> Xanthosine 5'-phosphate + NADH + H+ (R01130, EC 1.1.1.205). Catalysed by IMP dehydrogenase: guaB (HUE88_08460).
2. Xanthosine 5'-phosphate => GMP. ATP + Xanthosine 5'-phosphate + Ammonia <=> AMP + Diphosphate + GMP (R01230, EC 6.3.5.2). Catalysed by GMP synthase (glutamine-hydrolysing): guaA (HUE88_10940). Alternatively: ATP + Xanthosine 5'-phosphate + L-Glutamine + H2O <=> AMP + Diphosphate + GMP + L-Glutamate (R01231, EC 6.3.5.2). Catalysed by GMP synthase (glutamine-hydrolysing): guaA.
3. GMP <=> GDP. ATP + GMP <=> ADP + GDP (R00332, EC 2.7.4.8). Catalysed by guanylate kinase: gmk (HUE88_01455).
4. GDP <=> GTP. ATP + GDP <=> ADP + GTP (R00330, EC 2.7.4.6). Catalysed by nucleoside-diphosphate kinase: ndk (HUE88_01595).

Reaction sequence 2
1. IMP => N6-(1,2-Dicarboxyethyl)-AMP. GTP + IMP + L-Aspartate <=> GDP + Orthophosphate + N6-(1,2-Dicarboxyethyl)-AMP (R01135, EC 6.3.4.4). Catalysed by adenylosuccinate synthase: HUE88_12725.
2. N6-(1,2-Dicarboxyethyl)-AMP => AMP. N6-(1,2-Dicarboxyethyl)-AMP <=> Fumarate + AMP (R01083, EC 4.3.2.2). Catalysed by adenylosuccinate lyase: HUE88_13685.
3. AMP <=> ADP. ATP + AMP <=> 2 ADP (R00127, EC 2.7.4.3). Catalysed by adenylate kinase: HUE88_06570, adk (HUE88_06575).
4. ADP <=> ATP. ATP + NDP <=> ADP + Nucleoside triphosphate (R00331, EC 2.7.4.6). Catalysed by nucleoside-diphosphate kinase: ndk.

Reaction sequence 3
1. ADP => dADP. dADP + Thioredoxin disulfide + H2O <=> Thioredoxin + ADP (R02017, EC 1.17.4.1). Catalysed by ribonucleoside-diphosphate reductase alpha chain: HUE88_13690; ribonucleoside-diphosphate reductase beta chain: HUE88_00050.
2. dADP <=> dATP. ATP + dADP <=> ADP + dATP (R01137, EC 2.7.4.6). Catalysed by nucleoside-diphosphate kinase: ndk.
3. New starting compound: GDP => dGDP. dGDP + Thioredoxin disulfide + H2O <=> GDP + Thioredoxin (R02019, EC 1.17.4.1). Catalysed by ribonucleoside-diphosphate reductase alpha chain: HUE88_13690; ribonucleoside-diphosphate reductase beta chain: HUE88_00050.
4. dGDP <=> dGTP. ATP + dGDP <=> ADP + dGTP (R01857, EC 2.7.4.6). Catalysed by nucleoside-diphosphate kinase: ndk.
5. New starting compound: CDP => dCDP. dCDP + Thioredoxin disulfide + H2O <=> Thioredoxin + CDP (R02024, EC 1.17.4.1). Catalysed by ribonucleoside-diphosphate reductase alpha chain: HUE88_13690; ribonucleoside-diphosphate reductase beta chain: HUE88_00050.
6. dCDP => dCTP. ATP + dCDP <=> ADP + dCTP (R02326, EC 2.7.4.6). Catalysed by nucleoside-diphosphate kinase: ndk.
7. New starting compound: UDP => dUDP. dUDP + Thioredoxin disulfide + H2O <=> Thioredoxin + UDP (R02018, EC 1.17.4.1). Catalysed by ribonucleoside-diphosphate reductase alpha chain: HUE88_13690; ribonucleoside-diphosphate reductase beta chain: HUE88_00050.
8. dUDP => dUTP. ATP + dUDP <=> ADP + dUTP (R02331, EC 2.7.4.6). Catalysed by nucleoside-diphosphate kinase: ndk.

Reaction sequence 4 (genes listed for only part of it)
1. 5-Phospho-alpha-D-ribose 1-diphosphate + L-Glutamine => 5-Phosphoribosylamine. 5-Phosphoribosylamine + Diphosphate + L-Glutamate <=> L-Glutamine + 5-Phospho-alpha-D-ribose 1-diphosphate + H2O (R01072, EC 2.4.2.14). Catalysed by amidophosphoribosyltransferase: HUE88_12145.
2. 5-Phosphoribosylamine => 5'-Phosphoribosylglycinamide. ATP + 5-Phosphoribosylamine + Glycine <=> ADP + Orthophosphate + 5'-Phosphoribosylglycinamide (R04144, EC 6.3.4.13). Catalysed by phosphoribosylamine---glycine ligase: purD (HUE88_10915).
3. 5'-Phosphoribosylglycinamide => 5'-Phosphoribosyl-N-formylglycinamide. 10-Formyltetrahydrofolate + 5'-Phosphoribosylglycinamide <=> Tetrahydrofolate + 5'-Phosphoribosyl-N-formylglycinamide (R04325, EC 2.1.2.2). Catalysed by phosphoribosylglycinamide formyltransferase 1: purN (HUE88_13050). Alternatively: Formate + ATP + 5'-Phosphoribosylglycinamide <=> ADP + Orthophosphate + 5'-Phosphoribosyl-N-formylglycinamide (R06974, EC 6.3.1.21). Catalysed by phosphoribosylglycinamide formyltransferase 2: purT (HUE88_00180).
4. 5'-Phosphoribosyl-N-formylglycinamide => 2-(Formamido)-N1-(5'-phosphoribosyl)acetamidine. ATP + 5'-Phosphoribosyl-N-formylglycinamide + L-Glutamine + H2O <=> ADP + Orthophosphate + 2-(Formamido)-N1-(5'-phosphoribosyl)acetamidine + L-Glutamate (R04463, EC 6.3.5.3). Catalysed by phosphoribosylformylglycinamidine synthase subunit PurS: purS (HUE88_10535); phosphoribosylformylglycinamidine synthase subunit PurQ / glutaminase: purQ (HUE88_10540); phosphoribosylformylglycinamidine synthase subunit PurL: purL (HUE88_02315).
5. 2-(Formamido)-N1-(5'-phosphoribosyl)acetamidine => Aminoimidazole ribotide. ATP + 2-(Formamido)-N1-(5'-phosphoribosyl)acetamidine <=> ADP + Orthophosphate + Aminoimidazole ribotide (R04208, EC 6.3.3.1). Catalysed by phosphoribosylformylglycinamidine cyclo-ligase: HUE88_13440.
6. Aminoimidazole ribotide => 5-Carboxyamino-1-(5-phospho-D-ribosyl)imidazole. Reaction R07404. No gene is listed for this step.
7. 5-Carboxyamino-1-(5-phospho-D-ribosyl)imidazole <=> 1-(5-Phospho-D-ribosyl)-5-amino-4-imidazolecarboxylate (R07405, EC 5.4.99.18). Catalysed by 5-(carboxyamino)imidazole ribonucleotide mutase: purE (HUE88_00705), purE (HUE88_12105).
8. 1-(5-Phospho-D-ribosyl)-5-amino-4-imidazolecarboxylate <=> 1-(5'-Phosphoribosyl)-5-amino-4-(N-succinocarboxamide)-imidazole. ATP + 1-(5-Phospho-D-ribosyl)-5-amino-4-imidazolecarboxylate + L-Aspartate <=> ADP + Orthophosphate + 1-(5'-Phosphoribosyl)-5-amino-4-(N-succinocarboxamide)-imidazole (R04591, EC 6.3.2.6). Catalysed by phosphoribosylaminoimidazole-succinocarboxamide synthase: HUE88_10530.
9. 1-(5'-Phosphoribosyl)-5-amino-4-(N-succinocarboxamide)-imidazole <=> 1-(5'-Phosphoribosyl)-5-amino-4-imidazolecarboxamide. 1-(5'-Phosphoribosyl)-5-amino-4-(N-succinocarboxamide)-imidazole <=> Fumarate + 1-(5'-Phosphoribosyl)-5-amino-4-imidazolecarboxamide (R04559, EC 4.3.2.2). Catalysed by adenylosuccinate lyase: HUE88_13685.
10. 1-(5'-Phosphoribosyl)-5-amino-4-imidazolecarboxamide => 1-(5'-Phosphoribosyl)-5-formamido-4-imidazolecarboxamide. 10-Formyltetrahydrofolate + 1-(5'-Phosphoribosyl)-5-amino-4-imidazolecarboxamide <=> Tetrahydrofolate + 1-(5'-Phosphoribosyl)-5-formamido-4-imidazolecarboxamide (R04560, EC 2.1.2.3). Catalysed by phosphoribosylaminoimidazolecarboxamide formyltransferase / IMP cyclohydrolase: purH (HUE88_10080).
11. 1-(5'-Phosphoribosyl)-5-formamido-4-imidazolecarboxamide <=> IMP. IMP + H2O <=> 1-(5'-Phosphoribosyl)-5-formamido-4-imidazolecarboxamide (R01127, EC 3.5.4.10). Catalysed by phosphoribosylaminoimidazolecarboxamide formyltransferase / IMP cyclohydrolase: purH.

Reaction sequence 5 (genes listed for only part of it)
1. AMP => IMP. Reaction R00181. No gene is listed for this step.
2. IMP => Inosine. IMP + H2O <=> Inosine + Orthophosphate (R01126, EC 3.1.3.5). Catalysed by 5'/3'-nucleotidase: surE (HUE88_02470).
3. From the substrate of step 1: AMP => Adenosine. AMP + H2O <=> Adenosine + Orthophosphate (R00183, EC 3.1.3.5). Catalysed by 5'/3'-nucleotidase: surE.
4. Adenosine => Inosine. Adenosine + H2O <=> Inosine + Ammonia (R01560, EC 3.5.4.4). Catalysed by purine-nucleoside/S-methyl-5'-thioadenosine phosphorylase / adenosine deaminase: pgeF (HUE88_10595).
5. Inosine <=> Hypoxanthine. Inosine + Orthophosphate <=> Hypoxanthine + alpha-D-Ribose 1-phosphate (R01863, EC 2.4.2.1). Catalysed by purine-nucleoside/S-methyl-5'-thioadenosine phosphorylase / adenosine deaminase: pgeF; purine/pyrimidine-nucleoside phosphorylase: HUE88_13720.
6. Hypoxanthine => Xanthine. Reaction R01768 or R01769. No gene is listed for this step.
7. Xanthine => Urate. Reaction R02103 or R02107. No gene is listed for this step.

Reaction sequence 6 (genes listed for only part of it)
1. GMP => Guanosine. GMP + H2O <=> Guanosine + Orthophosphate (R01227, EC 3.1.3.5). Catalysed by 5'/3'-nucleotidase: surE.
2. Guanosine <=> Guanine. Guanosine + Orthophosphate <=> Guanine + alpha-D-Ribose 1-phosphate (R02147, EC 2.4.2.1). Catalysed by purine-nucleoside/S-methyl-5'-thioadenosine phosphorylase / adenosine deaminase: pgeF; purine/pyrimidine-nucleoside phosphorylase: HUE88_13720.
3. Guanine => Xanthine. Reaction R01676. No gene is listed for this step.
4. Xanthine => Urate. Reaction R02103 or R02107. No gene is listed for this step.

Further reactions
- D-Ribose 5-phosphate => 5-Phospho-alpha-D-ribose 1-diphosphate. ATP + D-Ribose 5-phosphate <=> AMP + 5-Phospho-alpha-D-ribose 1-diphosphate (R01049, EC 2.7.6.1). Catalysed by ribose-phosphate pyrophosphokinase: HUE88_02375.
- 1-(5'-Phosphoribosyl)-5-amino-4-imidazolecarboxamide <=> 5-Amino-4-imidazolecarboxyamide. 1-(5'-Phosphoribosyl)-5-amino-4-imidazolecarboxamide + Diphosphate <=> 5-Amino-4-imidazolecarboxyamide + 5-Phospho-alpha-D-ribose 1-diphosphate (R04378, EC 2.4.2.7). Catalysed by adenine phosphoribosyltransferase: HUE88_05245.
- dAMP <=> dADP. ATP + dAMP <=> ADP + dADP (R01547, EC 2.7.4.3). Catalysed by adenylate kinase: HUE88_06570, adk.
- dAMP <=> Deoxyadenosine. dAMP + H2O <=> Deoxyadenosine + Orthophosphate (R02088, EC 3.1.3.5). Catalysed by 5'/3'-nucleotidase: surE.
- AMP <=> Adenine. AMP + Diphosphate <=> Adenine + 5-Phospho-alpha-D-ribose 1-diphosphate (R00190, EC 2.4.2.7). Catalysed by adenine phosphoribosyltransferase: HUE88_05245.
- Adenosine <=> Adenine. Adenosine + Orthophosphate <=> Adenine + alpha-D-Ribose 1-phosphate (R01561, EC 2.4.2.1). Catalysed by purine-nucleoside/S-methyl-5'-thioadenosine phosphorylase / adenosine deaminase: pgeF; purine/pyrimidine-nucleoside phosphorylase: HUE88_13720.
- Xanthine => Xanthosine 5'-phosphate. Xanthosine 5'-phosphate + Diphosphate <=> Xanthine + 5-Phospho-alpha-D-ribose 1-diphosphate (R02142, EC 2.4.2.22). Catalysed by xanthine phosphoribosyltransferase: HUE88_11095.
- Xanthosine 5'-phosphate => Xanthosine. Xanthosine 5'-phosphate + H2O <=> Xanthosine + Orthophosphate (R02719, EC 3.1.3.5). Catalysed by 5'/3'-nucleotidase: surE.
- Xanthosine <=> Xanthine. Xanthosine + Orthophosphate <=> Xanthine + alpha-D-Ribose 1-phosphate (R02297, EC 2.4.2.1). Catalysed by purine/pyrimidine-nucleoside phosphorylase: HUE88_13720.
- ADP => P1,P4-Bis(5'-adenosyl)tetraphosphate. ADP + ATP <=> Orthophosphate + P1,P4-Bis(5'-adenosyl)tetraphosphate (R00126, EC 2.7.7.53). Catalysed by ATP adenylyltransferase: HUE88_04700.
- 3',5'-Cyclic AMP => AMP. 3',5'-Cyclic AMP + H2O <=> AMP (R00191, EC 3.1.4.17). Catalysed by 3',5'-cyclic-nucleotide phosphodiesterase: HUE88_08775.
- ATP => dATP. ATP + Formate <=> dATP + CO2 + H2O (R11634, EC 1.1.98.6). Catalysed by ribonucleoside-triphosphate reductase (formate): HUE88_07025.
- Guanine => GMP. GMP + Diphosphate <=> Guanine + 5-Phospho-alpha-D-ribose 1-diphosphate (R01229, EC 2.4.2.22). Catalysed by xanthine phosphoribosyltransferase: HUE88_11095.
- dGTP => dGMP. dGTP + H2O <=> dGMP + Diphosphate (R01855, EC 3.6.1.-). Catalysed by XTP/dITP diphosphohydrolase: rdgB (HUE88_12810).
- dGMP <=> Deoxyguanosine. dGMP + H2O <=> Deoxyguanosine + Orthophosphate (R01968, EC 3.1.3.5). Catalysed by 5'/3'-nucleotidase: surE.
- dGMP <=> dGDP. ATP + dGMP <=> ADP + dGDP (R02090, EC 2.7.4.8). Catalysed by guanylate kinase: gmk.
- N6-Succino-2-amino-2'-deoxyadenylate => dZMP. N6-Succino-2-amino-2'-deoxyadenylate <=> dZMP + Fumarate (R12851, EC 4.3.2.2). Catalysed by adenylosuccinate lyase: HUE88_13685.
- dZMP => dZDP. dZMP + ATP <=> dZDP + ADP (R12852, EC 2.7.4.8). Catalysed by guanylate kinase: gmk.
- dZDP => dZTP. dZDP + ATP <=> dZTP + ADP (R12853, EC 2.7.4.6). Catalysed by nucleoside-diphosphate kinase: ndk.
- dGTP => Deoxyguanosine. dGTP + H2O <=> Deoxyguanosine + Triphosphate (R01856, EC 3.1.5.1). Catalysed by dGTPase: dgt (HUE88_00120), dgt (HUE88_06840).
- GTP => Guanosine 3'-diphosphate 5'-triphosphate. ATP + GTP <=> AMP + Guanosine 3'-diphosphate 5'-triphosphate (R00429, EC 2.7.6.5). Catalysed by GTP diphosphokinase / guanosine-3',5'-bis(diphosphate) 3'-diphosphatase: HUE88_08795.
- Guanosine 3'-diphosphate 5'-triphosphate <=> Guanosine 3',5'-bis(diphosphate). Guanosine 3'-diphosphate 5'-triphosphate + H2O <=> Guanosine 3',5'-bis(diphosphate) + Orthophosphate (R03409, EC 3.6.1.11, 3.6.1.40). Catalysed by exopolyphosphatase / guanosine-5'-triphosphate,3'-diphosphate pyrophosphatase: HUE88_09120.
- Guanosine 3',5'-bis(diphosphate) <=> GDP. Guanosine 3',5'-bis(diphosphate) + H2O <=> GDP + Diphosphate (R00336, EC 3.1.7.2). Catalysed by GTP diphosphokinase / guanosine-3',5'-bis(diphosphate) 3'-diphosphatase: HUE88_08795.
- 3',5'-Cyclic GMP => GMP. 3',5'-Cyclic GMP + H2O <=> GMP (R01234, EC 3.1.4.17). Catalysed by 3',5'-cyclic-nucleotide phosphodiesterase: HUE88_08775.
- GTP => dGTP. GTP + Formate <=> dGTP + CO2 + H2O (R11633, EC 1.1.98.6). Catalysed by ribonucleoside-triphosphate reductase (formate): HUE88_07025.
- IDP <=> ITP. ATP + IDP <=> ADP + ITP (R00722, EC 2.7.4.6). Catalysed by nucleoside-diphosphate kinase: ndk.
- ITP => IMP. ITP + H2O <=> IMP + Diphosphate (R00720, EC 3.6.1.66). Catalysed by XTP/dITP diphosphohydrolase: rdgB.
- alpha-D-Ribose 1-phosphate <=> D-Ribose 5-phosphate (R01057, EC 5.4.2.2). Catalysed by phosphoglucomutase: HUE88_01580; phosphomannomutase / phosphoglucomutase: HUE88_09445.
- XTP => Xanthosine 5'-phosphate. XTP + H2O <=> Xanthosine 5'-phosphate + Diphosphate (R02720, EC 3.6.1.66). Catalysed by XTP/dITP diphosphohydrolase: rdgB.
- dIDP <=> dITP. ATP + dIDP <=> ADP + dITP (R03530, EC 2.7.4.6). Catalysed by nucleoside-diphosphate kinase: ndk.
- dITP => 2'-Deoxyinosine 5'-phosphate. dITP + H2O <=> 2'-Deoxyinosine 5'-phosphate + Diphosphate (R03531, EC 3.6.1.66). Catalysed by XTP/dITP diphosphohydrolase: rdgB.
- 2',3'-Cyclic AMP => 3'-AMP. 2',3'-Cyclic AMP + H2O <=> 3'-AMP (R03537, EC 3.1.4.16). Catalysed by 2',3'-cyclic-nucleotide 2'-phosphodiesterase: HUE88_02360.
- 3'-AMP => Adenosine. 3'-AMP + H2O <=> Adenosine + Orthophosphate (R01562, EC 3.1.3.6). Catalysed by 5'/3'-nucleotidase: surE.
- 2',3'-Cyclic GMP => Guanosine 3'-phosphate. 2',3'-Cyclic GMP + H2O <=> Guanosine 3'-phosphate (R05135, EC 3.1.4.16). Catalysed by 2',3'-cyclic-nucleotide 2'-phosphodiesterase: HUE88_02360.
- Guanosine 3'-phosphate => Guanosine. Guanosine 3'-phosphate + H2O <=> Guanosine + Orthophosphate (R02148, EC 3.1.3.6). Catalysed by 5'/3'-nucleotidase: surE.
- Sulfate => Adenylyl sulfate. ATP + Sulfate <=> Diphosphate + Adenylyl sulfate (R00529, EC 2.7.7.4). Catalysed by sulfate adenylyltransferase: HUE88_02885.
- Adenylyl sulfate => P1,P4-Bis(5'-adenosyl)tetraphosphate. Adenylyl sulfate + ATP <=> Sulfate + P1,P4-Bis(5'-adenosyl)tetraphosphate (R01618, EC 2.7.7.53). Catalysed by ATP adenylyltransferase: HUE88_04700.

This pathway is Purine metabolism - Candidatus Sulfurimonas baltica.
KEGG pathway sbal00230
Class: Metabolism > Nucleotide metabolism

Modules complete in this genome
- Adenine ribonucleotide biosynthesis, IMP => ADP,ATP (M00049)
- Guanine ribonucleotide biosynthesis, IMP => GDP,GTP (M00050)
- Deoxyribonucleotide biosynthesis, ADP/GDP/CDP/UDP => dATP/dGTP/dCTP/dUTP (M00053)
- PRPP biosynthesis, ribose-5P => PRPP (M00005)
